# Nitrogen metabolism - Cordyceps militaris
KEGG pathway cmt00910
Organism: Cordyceps militaris (Eukaryotes > Fungi > Ascomycetes > Sordariomycetes)
Derived from the reference map by orthology, which does not show that the pathway is active here.
Class: Metabolism > Energy metabolism

The biological process of the nitrogen cycle is a complex interplay among different microorganisms catalyzing different reactions, where nitrogen is found in various oxidation states ranging from +5 in nitrate to -3 in ammonia. The core nitrogen cycle involves four reduction pathways and two oxidation pathways. Nitrogen fixation is the process of reducing atmospheric molecular nitrogen to ammonia, a biologically useful reduced form incorporated into amino acids and other vital compounds. The ability of fixing atmospheric nitrogen by the nitrogenase enzyme complex is present in restricted prokaryotes (diazotrophs). The other reduction pathways are assimilatory nitrate reduction and dissimilatory nitrate reduction both for conversion to ammonia, and denitrification. Denitrification is a respiration in which nitrate or nitrite is reduced as a terminal electron acceptor under low oxygen or anoxic conditions, producing gaseous nitrogen compounds (N2, NO and N2O) to the atmosphere. The two oxidation pathways are nitrification and anaerobic ammonium oxidation (anammox). Nitrification is the oxidation of ammonia (NH3) with oxygen into nitrite followed by the oxidation of nitrite into nitrate. The first step is performed by ammonia-oxidizing microorganisms (e.g., Nitrosomonas and Nitrosococcus) and the second step by nitrite-oxidizing microorganisms (e.g., Nitrobacter). Anammox is a biochemical process of oxidizing ammonium (NH4+) into dinitrogen gas (N2) using nitrite as an electron acceptor. It occurs in the anammoxosome, a membrane bound compartment inside the cytoplasm, of anammox bacteria (e.g., Planctomycetes).

Assimilatory nitrate reduction, nitrate => ammonia (module M00531, partly present):
(1) Nitrate => Nitrite. Nitrite + NAD+ + H2O <=> Nitrate + NADH + H+ (R00794, EC 1.7.1.1, 1.7.1.2). Catalysed by nitrate reductase (NAD(P)H): CCM_08736, CCM_02951. Alternatively: Nitrite + NADP+ + H2O <=> Nitrate + NADPH + H+ (R00796, EC 1.7.1.2, 1.7.1.3). Catalysed by nitrate reductase (NAD(P)H): CCM_08736, CCM_02951.
(2) Nitrite => Ammonia. Reaction R00790 or R00787 or R00789. No gene is listed for this step.

Further reactions:
  Ammonia => L-Glutamine. ATP + L-Glutamate + Ammonia <=> ADP + Orthophosphate + L-Glutamine (R00253, EC 6.3.1.2). Catalysed by glutamine synthetase: CCM_08119, CCM_05697.
  L-Glutamate <=> Ammonia. L-Glutamate + NAD+ + H2O <=> 2-Oxoglutarate + Ammonia + NADH + H+ (R00243, EC 1.4.1.2). Catalysed by glutamate dehydrogenase: CCM_09444.
  L-Glutamate <=> Ammonia. L-Glutamate + NADP+ + H2O <=> 2-Oxoglutarate + Ammonia + NADPH + H+ (R00248, EC 1.4.1.4). Catalysed by glutamate dehydrogenase (NADP+): CCM_01384.
  L-Glutamine => L-Glutamate. 2 L-Glutamate + NAD+ <=> L-Glutamine + 2-Oxoglutarate + NADH + H+ (R00093, EC 1.4.1.14). Catalysed by glutamate synthase (NADH): CCM_03495.
  CO2 => HCO3-. HCO3- + H+ <=> CO2 + H2O (R10092, EC 4.2.1.1). Catalysed by carbonic anhydrase: CCM_01858, CCM_08864.
  HCO3- + Cyanate => Carbamate. Cyanate + H+ + HCO3- <=> CO2 + Carbamate (R03546, EC 4.2.1.104). Catalysed by cyanate lyase: CCM_08457.
  Formamide => Ammonia + Formate. Formamide + H2O <=> Formate + Ammonia (R00524, EC 3.5.1.49). Catalysed by formamidase: CCM_01689, CCM_09320.
  Nitrile => Ammonia. Nitrile + 2 H2O <=> Carboxylate + Ammonia (R00540, EC 3.5.5.1). Catalysed by nitrilase: CCM_02131, CCM_09207.

Other genes on the map:
  CCM_08737: nitrate transporter CrnA [K02575]
